Pathway: Taurine and hypotaurine metabolism - Marinithermus hydrothermalis
KEGG pathway mhd00430
Organism: Marinithermus hydrothermalis (Prokaryotes > Bacteria > Deinococcota > Marinithermus)
Genes are placed on KEGG's reference pathway by orthology. The organism may not use every step.
Class: Metabolism > Metabolism of other amino acids

## Reactions
  Acetyl phosphate <=> Acetate. ATP + Acetate <=> ADP + Acetyl phosphate (R00315, EC 2.7.2.1). Catalysed by acetate kinase: Marky_1410.
  Taurine => 5-L-Glutamyl-taurine. (5-L-Glutamyl)-peptide + Taurine <=> Peptide + 5-L-Glutamyl-taurine (R01687, EC 2.3.2.2). Catalysed by gamma-glutamyltranspeptidase / glutathione hydrolase: Marky_2236.
  L-Alanine <=> Pyruvate. L-Alanine + NAD+ + H2O <=> Pyruvate + Ammonia + NADH + H+ (R00396, EC 1.4.1.1). Catalysed by alanine dehydrogenase: Marky_1253.
